Selenocysteinyl-tRNA(Sec) biosynthesis in Methanosarcina spelaei

Class: Aminoacyl-tRNA biosynthesis. Proteins placed by automatic annotation (unreviewed entries).

Sub-pathway: L-seryl-tRNA(Sec) from L-serine and tRNA(Sec)
Step 1 of 1: serine--tRNA ligase (EC 6.1.1.11). Genes: serS (ASJ81_12205, A0A2A2HNQ0), serS (ASJ81_10390, A0A2A2HPE9)
  tRNA(Sec) + L-serine + ATP = L-seryl-tRNA(Sec) + AMP + diphosphate + H(+) [RHEA:42580]
  tRNA(Ser) + L-serine + ATP = L-seryl-tRNA(Ser) + AMP + diphosphate + H(+) [RHEA:12292]
